Organism: Secale cereale
Source: MapMan bin assignment (PLAZA 5.0)

Subunit alpha (3):
GWHGASIY028023, GWHGASIY036658, GWHGASIY041905

Subunit beta (7):
GWHGASIY013140 GWHGASIY009018 GWHGASIY043277 GWHGASIY009012 GWHGASIY022482 GWHGASIY023914 GWHGASIY023667

MapMan bin: Photosynthesis > calvin cycle > ribulose-1,5-bisphosphat carboxylase/oxygenase (RuBisCo) activity > RuBisCo assembly > CPN60 chaperonin heterodimer
Identifier: 1.2.1.2.1
Parent bin: Photosynthesis > calvin cycle > ribulose-1,5-bisphosphat carboxylase/oxygenase (RuBisCo) activity > RuBisCo assembly
Child terms with annotated genes: Photosynthesis > calvin cycle > ribulose-1,5-bisphosphat carboxylase/oxygenase (RuBisCo) activity > RuBisCo assembly > CPN60 chaperonin heterodimer > subunit alpha (3); Photosynthesis > calvin cycle > ribulose-1,5-bisphosphat carboxylase/oxygenase (RuBisCo) activity > RuBisCo assembly > CPN60 chaperonin heterodimer > subunit beta (7)
